Organism: Helicobacter enhydrae. Proteins placed by automatic annotation (unreviewed entries).

Member: molybdopterin synthase (EC 2.8.1.12). Genes: BBW65_01520 (A0A1B1U481)
  2 [molybdopterin-synthase sulfur-carrier protein]-C-terminal-Gly-aminoethanethioate + cyclic pyranopterin phosphate + H2O = molybdopterin + 2 [molybdopterin-synthase sulfur-carrier protein]-C-terminal Gly-Gly + 2 H(+) [RHEA:26333]
Member: molybdopterin adenylyltransferase (EC 2.7.7.75). Genes: BBW65_01515 (A0A1B1U4D1)
  molybdopterin + ATP + H(+) = adenylyl-molybdopterin + diphosphate [RHEA:31331]
Member: molybdopterin molybdotransferase (EC 2.10.1.1). Genes: BBW65_01495 (A0A1B1U492), BBW65_05975 (A0A1B1U6P7)
  adenylyl-molybdopterin + molybdate = Mo-molybdopterin + AMP + H(+) [RHEA:35047]
Member: GTP 3',8-cyclase (EC 4.1.99.22). Genes: moaA (BBW65_04640, A0A1B1U5V2)
  GTP + AH2 + S-adenosyl-L-methionine = (8S)-3',8-cyclo-7,8-dihydroguanosine 5'-triphosphate + 5'-deoxyadenosine + L-methionine + A + H(+) [RHEA:49576]
Member: cyclic pyranopterin monophosphate synthase (EC 4.6.1.17). Genes: moaC (BBW65_01510, A0A1B1U452)
  (8S)-3',8-cyclo-7,8-dihydroguanosine 5'-triphosphate = cyclic pyranopterin phosphate + diphosphate [RHEA:49580]

Pathway: molybdopterin biosynthesis (cofactor biosynthesis) in Helicobacter enhydrae.
